Nitrogen metabolism - Segatella bryantii
KEGG pathway pby00910
Organism: Segatella bryantii (Prokaryotes > Bacteria > Bacteroidota > Segatella)
Genes are placed on KEGG's reference pathway by orthology. The organism may not use every step.
Only part of this genome's gene assignments is listed here.
Class: Metabolism > Energy metabolism

Reactions:
- Nitrogen => Ammonia. 16 ATP + Nitrogen + 8 Reduced ferredoxin + 8 H+ + 16 H2O <=> 16 Orthophosphate + 16 ADP + 8 Oxidized ferredoxin + 2 Ammonia + Hydrogen (R05185, EC 1.18.6.1). Catalysed by nitrogenase molybdenum-iron protein alpha chain: L6471_03755; nitrogenase iron protein NifH: nifH (L6471_03760); nitrogenase molybdenum-iron protein beta chain: L6471_03750.
- Nitrite => Ammonia. Ammonia + 2 H2O + 6 Oxidized ferredoxin <=> Nitrite + 6 Reduced ferredoxin + 6 H+ (R00790, EC 1.7.7.1). Catalysed by ferredoxin-nitrite reductase: L6471_03465.
- Ammonia => L-Glutamine. ATP + L-Glutamate + Ammonia <=> ADP + Orthophosphate + L-Glutamine (R00253, EC 6.3.1.2). Catalysed by glutamine synthetase: L6471_05055, L6471_05125.
- L-Glutamate <=> Ammonia. L-Glutamate + NADP+ + H2O <=> 2-Oxoglutarate + Ammonia + NADPH + H+ (R00248, EC 1.4.1.13, 1.4.1.4). Catalysed by glutamate dehydrogenase (NADP+): L6471_07335; glutamate synthase (NADPH) large chain: gltB (L6471_05170); glutamate synthase (NADPH) small chain: L6471_05165, L6471_07260, L6471_09085.
- L-Glutamine => L-Glutamate. 2 L-Glutamate + NADP+ <=> L-Glutamine + 2-Oxoglutarate + NADPH + H+ (R00114, EC 1.4.1.13). Catalysed by glutamate synthase (NADPH) large chain: gltB; glutamate synthase (NADPH) small chain: L6471_05165, L6471_07260, L6471_09085.
- CO2 => HCO3-. HCO3- + H+ <=> CO2 + H2O (R10092, EC 4.2.1.1). Catalysed by carbonic anhydrase: L6471_09465.
- Hydroxylamine => Ammonia. Ammonia + NAD+ + H2O <=> Hydroxylamine + NADH + H+ (R00143, EC 1.7.99.1). Catalysed by hydroxylamine reductase: hcp (L6471_00120).

Modules complete in this genome:
- Nitrogen fixation, nitrogen => ammonia (M00175)
